Pathway: Cytoskeleton in muscle cells - Apis dorsata (giant honeybee)
KEGG pathway adr04820
Organism: Apis dorsata (giant honeybee) (Eukaryotes > Animals > Insects > Hymenoptera)
Derived from the reference map by orthology, which does not show that the pathway is active here.
Only part of this genome's gene assignments is listed here.
Class: Cellular Processes > Cell motility

[Genes]
- AMPdeam (102681687): AMP deaminase [K01490; EC 3.5.4.6]
- 102674124: sodium/potassium-transporting ATPase subunit beta-2-like [K01540]
- DAAM (102679279): dishevelled associated activator of morphogenesis [K04512]
- Tsp (102671773): thrombospondin 2/3/4/5 [K04659]
- wb (102677316): laminin, alpha 1/2 [K05637]
- Arp1 (102680790): actin-5C [K05692]
- Vinc (102673313): vinculin [K05700]
- mys (102680820): integrin beta-PS [K05719]
- dia (102680774): diaphanous 2 [K05741]
- alpha-Spec (102678906): spectrin alpha, non-erythrocytic (fodrin) [K06114]
- kst (102671832): spectrin beta chain, non-erythrocytic 5 isoform X1 [K06115]
- 102676723: agrin [K06254]
- 102676321: dystroglycan 1 [K06265]
- rhea (102680135): talin [K06271]
- 102681808: integrin alpha 4 [K06483]
- 102674174: integrin alpha-8-like [K06487]
- mew (102673717): integrin alpha 7 [K06583]
- Ndg (102678647): nidogen isoform X5 [K06826]
- 102681394: lamin B [K07611]
- 102675127: collagen type IX alpha [K08131]
- 102671181: ankyrin-2-like [K09255]
- 102681644: ankyrin-3-like isoform X1 [K09255]
- 102676853: cysteine and glycine-rich protein [K09377]
- zip (102676204): myosin heavy chain, non-muscle isoform X1 [K10352]
- cpa (102674122): F-actin-capping protein subunit alpha [K10364]
- cpb (102680730): F-actin-capping protein subunit beta isoform X1 [K10365]
- tmod (102675286): tropomodulin [K10370]
- Tm2 (102670968): tropomyosin-1 [K10373]
- Tm1 (102679914): tropomyosin alpha-3 chain isoform X8 [K10373]
- 102677217: tropomyosin-2-like isoform X2 [K10374]
- TpnT (102671276): troponin T, skeletal muscle isoform X3 [K12046]
- Scgdelta (102678805): delta-sarcoglycan [K12563]
- Scgbeta (102680235): beta-sarcoglycan [K12566]
- 102675378: titin isoform X1 [K12567; EC 2.7.11.1]
- 102678317: fibulin 1/2 [K17307]
- Mhc (102678248): LOW QUALITY PROTEIN: myosin heavy chain, muscle [K17751]
- LBR (102679323): Delta14-sterol reductase (lamin-B receptor) [K19532; EC 1.3.1.70]
- 102677465: collagen type V/XI/XXIV/XXVII, alpha [K19721]
- Zasp52 (102678866): PDZ and LIM domain protein Zasp isoform X2 [K19867]
- 116185614: sarcospan [K22194]
- 102672532: fibrillin-2-like [K23342]
- 102678924: fibrillin-1-like [K23342]
- Zasp66 (102673130): PDZ and LIM domain protein 3 isoform X1 [K23353]
- Frl (102671308): formic-like protein [K23957]
- form3 (102672628): inverted formin-2 [K23958]
- 102677630: beta-syntrophin [K24064]
- Scgalpha (102672046): epsilon-sarcoglycan [K27061]
- Tmem43 (102671526): transmembrane protein 43 [K27488]
